Butanoate metabolism in Lachancea thermotolerans
Subsystem of ecModel_batch (Yeast-Species-GEMs, ec_Lachancea_thermotolerans_GEM), a genome-scale metabolic model of Lachancea thermotolerans. It holds 17 reactions and 8 genes.

- 2-oxobutanoate + H+ + pyruvate → pmet_r_0016 in the mitochondrion. 2-aceto-2-hydroxybutanoate synthase (arm), encoded by (ILV6 [C5E3D1_LACTC] and ILV2 [C5DGD9_LACTC]) or ILV2 [C5DGD9_LACTC].
- pmet_r_0016 [mitochondrion] + 1.7253e-05 prot_C5DGD9 [cytoplasm] + 1.7253e-05 prot_C5E3D1 [cytoplasm] → (S)-2-acetyl-2-hydroxybutanoate [mitochondrion] + CO2 [mitochondrion]. 2-aceto-2-hydroxybutanoate synthase (No1), encoded by ILV6 [C5E3D1_LACTC] and ILV2 [C5DGD9_LACTC].
- pmet_r_0016 [mitochondrion] + 1.7253e-05 prot_C5DGD9 [cytoplasm] → (S)-2-acetyl-2-hydroxybutanoate [mitochondrion] + CO2 [mitochondrion]. 2-aceto-2-hydroxybutanoate synthase (No2), encoded by ILV2 [C5DGD9_LACTC].
- H+ + 2 pyruvate → pmet_r_0097 in the mitochondrion. acetolactate synthase (arm), encoded by (ILV6 [C5E3D1_LACTC] and ILV2 [C5DGD9_LACTC]) or ILV2 [C5DGD9_LACTC].
- 3.4507e-05 prot_C5DGD9 [cytoplasm] + 3.4507e-05 prot_C5E3D1 [cytoplasm] + pmet_r_0097 [mitochondrion] → 2-acetyllactic acid [mitochondrion] + CO2 [mitochondrion]. acetolactate synthase (No1), encoded by ILV6 [C5E3D1_LACTC] and ILV2 [C5DGD9_LACTC].
- 3.4507e-05 prot_C5DGD9 [cytoplasm] + pmet_r_0097 [mitochondrion] → 2-acetyllactic acid [mitochondrion] + CO2 [mitochondrion]. acetolactate synthase (No2), encoded by ILV2 [C5DGD9_LACTC].
- (R,R)-2,3-butanediol + NAD → (R)-acetoin + H+ + NADH in the cytoplasm. (R,R)-butanediol dehydrogenase (EC 1.1.1.4), encoded by BDH1 [YAL060W].
- (R)-acetoin + H+ + NADH → (R,R)-2,3-butanediol + NAD in the cytoplasm. (R,R)-butanediol dehydrogenase (reversible) (EC 1.1.1.4), encoded by BDH1 [YAL060W].
- 2-oxoglutarate + gamma-aminobutyrate → L-glutamate + succinic semialdehyde in the cytoplasm. 4-aminobutyrate transaminase (EC 2.6.1.19), encoded by UGA1 [C5E2Z1_LACTC].
- H+ + L-glutamate + 4.6874e-06 prot_C5DIP3 → CO2 + gamma-aminobutyrate in the cytoplasm. glutamate decarboxylase (No1), encoded by GAD1 [C5DIP3_LACTC].
- H2O + NADP(+) + succinic semialdehyde → 2 H+ + NADPH + succinate in the cytoplasm. succinate-semialdehyde dehydrogenase (NADP) (EC 1.2.1.16), encoded by UGA2 [C5E2W1_LACTC].
- 2 acetyl-CoA → acetoacetyl-CoA + CoA in the cytoplasm. acetyl-CoA C-acetyltransferase (EC 2.3.1.9), encoded by ERG10 [C5DIB4_LACTC].
- acetoacetyl-CoA + CoA → 2 acetyl-CoA in the cytoplasm. acetyl-CoA C-acetyltransferase (reversible) (EC 2.3.1.9), encoded by ERG10 [C5DIB4_LACTC].
- acetoacetyl-CoA + acetyl-CoA + H2O + 0.00066934 prot_C5DIY6 → 3-hydroxy-3-methylglutaryl-CoA + CoA + H+ in the cytoplasm. hydroxymethylglutaryl CoA synthase (No1), encoded by ERG13 [C5DIY6_LACTC].
- 2 acetyl-CoA → acetoacetyl-CoA + CoA in the mitochondrion. acetyl-CoA C-acetyltransferase (EC 2.3.1.9), encoded by ERG10 [C5DIB4_LACTC].
- acetoacetyl-CoA + CoA → 2 acetyl-CoA in the mitochondrion. acetyl-CoA C-acetyltransferase (reversible) (EC 2.3.1.9), encoded by ERG10 [C5DIB4_LACTC].
- acetoacetyl-CoA [mitochondrion] + acetyl-CoA [mitochondrion] + H2O [mitochondrion] + 0.00066934 prot_C5DIY6 [cytoplasm] → 3-hydroxy-3-methylglutaryl-CoA [mitochondrion] + CoA [mitochondrion] + H+ [mitochondrion]. hydroxymethylglutaryl CoA synthase (No1), encoded by ERG13 [C5DIY6_LACTC].

Genes: BDH1, UGA1, ERG10, UGA2, ILV6, ILV2, GAD1, ERG13